Pathway: Terpenoid backbone biosynthesis - Acidaminococcus intestini
KEGG pathway ain00900
Organism: Acidaminococcus intestini (Prokaryotes > Bacteria > other Bacillota > Acidaminococcus)
Projected from a reference pathway through KEGG orthologs, so not all of it need apply to this organism.
Class: Metabolism > Metabolism of terpenoids and polyketides

Terpenoids, also known as isoprenoids, are a large class of natural products consisting of isoprene (C5) units. There are two biosynthetic pathways, the mevalonate pathway and the non-mevalonate pathway or the MEP/DOXP pathway, for the terpenoid building blocks: isopentenyl diphosphate (IPP) and dimethylallyl diphosphate (DMAPP). The action of prenyltransferases then generates higher-order building blocks: geranyl diphosphate (GPP), farsenyl diphosphate (FPP), and geranylgeranyl diphosphate (GGPP), which are the precursors of monoterpenoids (C10), sesquiterpenoids (C15), and diterpenoids (C20), respectively. Condensation of these building blocks gives rise to the precursors of sterols (C30) and carotenoids (C40). The MEP/DOXP pathway is absent in higher animals and fungi, but in green plants the MEP/DOXP and mevalonate pathways co-exist in separate cellular compartments. The MEP/DOXP pathway, operating in the plastids, is responsible for the formation of essential oil monoterpenes and linalyl acetate, some sesquiterpenes, diterpenes, and carotenoids and phytol. The mevalonate pathway, operating in the cytosol, gives rise to triterpenes, sterols, and most sesquiterpenes.

C5 isoprenoid biosynthesis, non-mevalonate pathway (module M00096, complete in this genome)
Step 1: D-Glyceraldehyde 3-phosphate + Pyruvate <=> 1-Deoxy-D-xylulose 5-phosphate. Pyruvate + D-Glyceraldehyde 3-phosphate <=> 1-Deoxy-D-xylulose 5-phosphate + CO2 (R05636, EC 2.2.1.7). Catalysed by 1-deoxy-D-xylulose-5-phosphate synthase: dxs (Acin_1107).
Step 2: 1-Deoxy-D-xylulose 5-phosphate => 2-C-Methyl-D-erythritol 4-phosphate. 2-C-Methyl-D-erythritol 4-phosphate + NADP+ <=> 1-Deoxy-D-xylulose 5-phosphate + NADPH + H+ (R05688, EC 1.1.1.267). Catalysed by 1-deoxy-D-xylulose-5-phosphate reductoisomerase: dxr (Acin_1608).
Step 3: 2-C-Methyl-D-erythritol 4-phosphate => 4-(Cytidine 5'-diphospho)-2-C-methyl-D-erythritol. 2-C-Methyl-D-erythritol 4-phosphate + CTP <=> 4-(Cytidine 5'-diphospho)-2-C-methyl-D-erythritol + Diphosphate (R05633, EC 2.7.7.60). Catalysed by 2-C-methyl-D-erythritol 4-phosphate cytidylyltransferase / 2-C-methyl-D-erythritol 2,4-cyclodiphosphate synthase: ispF (Acin_0957).
Step 4: 4-(Cytidine 5'-diphospho)-2-C-methyl-D-erythritol => 2-Phospho-4-(cytidine 5'-diphospho)-2-C-methyl-D-erythritol. 4-(Cytidine 5'-diphospho)-2-C-methyl-D-erythritol + ATP <=> 2-Phospho-4-(cytidine 5'-diphospho)-2-C-methyl-D-erythritol + ADP (R05634, EC 2.7.1.148). Catalysed by 4-diphosphocytidyl-2-C-methyl-D-erythritol kinase: ispE (Acin_0536).
Step 5: 2-Phospho-4-(cytidine 5'-diphospho)-2-C-methyl-D-erythritol => 2-C-Methyl-D-erythritol 2,4-cyclodiphosphate. 2-Phospho-4-(cytidine 5'-diphospho)-2-C-methyl-D-erythritol <=> 2-C-Methyl-D-erythritol 2,4-cyclodiphosphate + CMP (R05637, EC 4.6.1.12). Catalysed by 2-C-methyl-D-erythritol 4-phosphate cytidylyltransferase / 2-C-methyl-D-erythritol 2,4-cyclodiphosphate synthase: ispF.
Step 6: 2-C-Methyl-D-erythritol 2,4-cyclodiphosphate => 1-Hydroxy-2-methyl-2-butenyl 4-diphosphate. 2-C-Methyl-D-erythritol 2,4-cyclodiphosphate + 2 Reduced ferredoxin <=> 1-Hydroxy-2-methyl-2-butenyl 4-diphosphate + H2O + 2 Oxidized ferredoxin (R08689, EC 1.17.7.1). Catalysed by (E)-4-hydroxy-3-methylbut-2-enyl-diphosphate synthase: gcpE (Acin_1606). Alternatively: 1-Hydroxy-2-methyl-2-butenyl 4-diphosphate + H2O + Oxidized flavodoxin <=> 2-C-Methyl-D-erythritol 2,4-cyclodiphosphate + Reduced flavodoxin (R10859, EC 1.17.7.3). Catalysed by (E)-4-hydroxy-3-methylbut-2-enyl-diphosphate synthase: gcpE.
Step 7: 1-Hydroxy-2-methyl-2-butenyl 4-diphosphate => Isopentenyl diphosphate. 1-Hydroxy-2-methyl-2-butenyl 4-diphosphate + 2 Reduced ferredoxin + 2 H+ <=> Isopentenyl diphosphate + 2 Oxidized ferredoxin + H2O (R05884, EC 1.17.7.4). Catalysed by 4-hydroxy-3-methylbut-2-en-1-yl diphosphate reductase: rpsA (Acin_1168).
Step 8: Isopentenyl diphosphate <=> Dimethylallyl diphosphate (R01123, EC 5.3.3.2). Catalysed by isopentenyl-diphosphate Delta-isomerase: idi (Acin_1167).

C10-C20 isoprenoid biosynthesis, bacteria (module M00364, complete in this genome)
Step 1: Dimethylallyl diphosphate + Isopentenyl diphosphate => Geranyl diphosphate. Dimethylallyl diphosphate + Isopentenyl diphosphate <=> Diphosphate + Geranyl diphosphate (R01658, EC 2.5.1.1). Catalysed by geranylgeranyl diphosphate synthase, type II: Acin_1106.
Step 2: Geranyl diphosphate + Isopentenyl diphosphate => trans,trans-Farnesyl diphosphate. Geranyl diphosphate + Isopentenyl diphosphate <=> Diphosphate + trans,trans-Farnesyl diphosphate (R02003, EC 2.5.1.10). Catalysed by geranylgeranyl diphosphate synthase, type II: Acin_1106.
Step 3: trans,trans-Farnesyl diphosphate + Isopentenyl diphosphate => Geranylgeranyl diphosphate. trans,trans-Farnesyl diphosphate + Isopentenyl diphosphate <=> Diphosphate + Geranylgeranyl diphosphate (R02061, EC 2.5.1.29). Catalysed by geranylgeranyl diphosphate synthase, type II: Acin_1106.

Further reactions
Acetyl-CoA <=> Acetoacetyl-CoA. 2 Acetyl-CoA <=> CoA + Acetoacetyl-CoA (R00238, EC 2.3.1.9). Catalysed by acetyl-CoA C-acetyltransferase: Acin_0440, atoB (Acin_0719).
1-Hydroxy-2-methyl-2-butenyl 4-diphosphate => Dimethylallyl diphosphate. Dimethylallyl diphosphate + 2 Oxidized ferredoxin + H2O <=> 1-Hydroxy-2-methyl-2-butenyl 4-diphosphate + 2 Reduced ferredoxin + 2 H+ (R08210, EC 1.17.7.4). Catalysed by 4-hydroxy-3-methylbut-2-en-1-yl diphosphate reductase: rpsA.
trans,trans-Farnesyl diphosphate => di-trans,poly-cis-Undecaprenyl diphosphate. trans,trans-Farnesyl diphosphate + 8 Isopentenyl diphosphate <=> di-trans,poly-cis-Undecaprenyl diphosphate + 8 Diphosphate (R06447, EC 2.5.1.31). Catalysed by undecaprenyl diphosphate synthase: uppS (Acin_1610).

Modules complete in this genome
C10-C20 isoprenoid biosynthesis, bacteria (M00364)
C5 isoprenoid biosynthesis, non-mevalonate pathway (M00096)
